Selenocompound metabolism - Streptomyces prasinus
KEGG pathway spra00450
Organism: Streptomyces prasinus (Prokaryotes > Bacteria > Actinomycetota > Streptomyces)
Derived from the reference map by orthology, which does not show that the pathway is active here.
Class: Metabolism > Metabolism of other amino acids

## Reactions
L-Selenocysteine => L-Alanine + Hydrogen selenide. L-Selenocysteine + Reduced acceptor <=> Hydrogen selenide + L-Alanine + Acceptor (R03599, EC 4.4.1.16). Catalysed by cysteine desulfurase / selenocysteine lyase: CP972_08695.
Selenate => Adenylyl selenate. ATP + Selenate <=> Diphosphate + Adenylyl selenate (R04929, EC 2.7.7.4). Catalysed by sulfate adenylyltransferase subunit 1: CP972_28415; sulfate adenylyltransferase subunit 2: cysD (CP972_28420).
Se-Methyl-L-selenocysteine => Methaneselenol. Se-Methyl-L-selenocysteine + H2O <=> Pyruvate + Ammonia + Methaneselenol (R09366, EC 4.4.1.1). Catalysed by cystathionine gamma-lyase: CP972_18285.
L-Selenocysteine => L-Selenocystathionine. O-Phosphorylhomoserine + L-Selenocysteine <=> L-Selenocystathionine + Orthophosphate (R04944, EC 2.5.1.48). Catalysed by cystathionine gamma-synthase: CP972_22555.
Selenohomocysteine => L-Selenomethionine. Selenohomocysteine + 5-Methyltetrahydropteroyltri-L-glutamate <=> L-Selenomethionine + Tetrahydropteroyltri-L-glutamate (R09365, EC 2.1.1.13). Catalysed by 5-methyltetrahydrofolate--homocysteine methyltransferase: metH (CP972_07400).
L-Selenomethionine => Methaneselenol. L-Selenomethionine + H2O <=> Methaneselenol + Ammonia + 2-Oxobutanoate (R04770, EC 4.4.1.1, 4.4.1.11). Catalysed by cystathionine gamma-lyase: CP972_18285; methionine-gamma-lyase: CP972_05595.
L-Selenomethionine => Selenomethionyl-tRNA(Met). ATP + L-Selenomethionine + tRNA(Met) <=> AMP + Diphosphate + Selenomethionyl-tRNA(Met) (R04773, EC 6.1.1.10). Catalysed by methionyl-tRNA synthetase: CP972_17595.
L-Selenocysteine => L-Selenocystathionine. O-Succinyl-L-homoserine + L-Selenocysteine <=> L-Selenocystathionine + Succinate (R04946, EC 2.5.1.48). Catalysed by cystathionine gamma-synthase: CP972_22555.
Selenite => Hydrogen selenide. Hydrogen selenide + 3 NADP+ + 3 H2O <=> Selenite + 3 NADPH + 5 H+ (R03596, EC 1.8.1.9). Catalysed by thioredoxin reductase (NADPH): trxB (CP972_18135), CP972_33775.
Methylselenic acid => Methaneselenol. 2 NADPH + 2 H+ + Methylselenic acid <=> 2 NADP+ + 2 H2O + Methaneselenol (R09372, EC 1.8.1.9). Catalysed by thioredoxin reductase (NADPH): trxB, CP972_33775.
